SECISBP2: predicted functional interactions
Reactome functional interaction network. Organism: Homo sapiens.

SECISBP2 has a predicted functional interaction (classifier score) with RPL36AL (0.89), SYNCRIP (0.90), TRNAU1AP (0.91).